One subsystem of Photobacterium_phosphoreum_MAG_02_testmultiplegenomes (TheMEMOLab/SalmonMicrobialGenomeAtlas_SMGA), a genome-scale metabolic model of Photobacterium phosphoreum: 3 reactions and 1 gene.

1. Myo-Inositol 1-Phosphatase, EC 3.1.3.25
   Water + 1D-myo-inositol 1-phosphate(2-) => myo-inositol + hydrogenphosphate  (cytosol)
   Genes: Photobacterium_phosphoreum_MAG_02__testmultiplegenomes.RAST.CDS.606

2. Myo-Inositol 3-Phosphatase, EC 3.1.3.25
   Water + 1D-myo-inositol 3-phosphate(2-) => myo-inositol + hydrogenphosphate  (cytosol)
   Genes: Photobacterium_phosphoreum_MAG_02__testmultiplegenomes.RAST.CDS.606

3. Myo-Inositol 4-Phosphatase, EC 3.1.3.25
   Water + 1D-myo-inositol 4-phosphate(2-) => myo-inositol + hydrogenphosphate  (cytosol)
   Genes: Photobacterium_phosphoreum_MAG_02__testmultiplegenomes.RAST.CDS.606

Subsystem: Inositol phosphate metabolism